Pathway: DNA replication - Limnoglobus roseus
KEGG pathway lrs03030
Organism: Limnoglobus roseus (Prokaryotes > Bacteria > Planctomycetota > Limnoglobus)
Derived from the reference map by orthology, which does not show that the pathway is active here.
Class: Genetic Information Processing > Replication and repair

Genes:
PX52LOC_01371: exonuclease [K02342; EC 2.7.7.7]
PX52LOC_05050: DNA polymerase III subunit alpha [K02337; EC 2.7.7.7]
PX52LOC_02128: DNA polymerase III subunit gamma/tau [K02343; EC 2.7.7.7]
PX52LOC_06754: DNA polymerase III subunit delta' [K02341; EC 2.7.7.7]
holA (PX52LOC_03538): DNA polymerase III subunit delta [K02340; EC 2.7.7.7]
dnaN (PX52LOC_01414): DNA polymerase III subunit beta [K02338; EC 2.7.7.7]
PX52LOC_03374: DNA helicase [K02314; EC 5.6.2.3]
dnaB_5 (PX52LOC_04725): replicative DNA helicase [K02314; EC 5.6.2.3]
dnaB_6 (PX52LOC_05359): replicative DNA helicase [K02314; EC 5.6.2.3]
dnaB_7 (PX52LOC_06337): replicative DNA helicase [K02314; EC 5.6.2.3]
dnaB_1 (PX52LOC_01005): replicative DNA helicase [K02314; EC 5.6.2.3]
dnaB_2 (PX52LOC_01542): replicative DNA helicase [K02314; EC 5.6.2.3]
dnaB_3 (PX52LOC_02188): replicative DNA helicase [K02314; EC 5.6.2.3]
dnaB_4 (PX52LOC_02554): replicative DNA helicase [K02314; EC 5.6.2.3]
PX52LOC_04050: DNA primase [K02316; EC 2.7.7.101]
PX52LOC_05779: single-stranded DNA-binding protein [K03111]
PX52LOC_06378: single-stranded DNA-binding protein [K03111]
PX52LOC_01652: single-stranded DNA-binding protein [K03111]
PX52LOC_02186: single-stranded DNA-binding protein [K03111]
PX52LOC_05305: ribonuclease H [K03469; EC 3.1.26.4]
PX52LOC_03909: ribonuclease H [K22316; EC 3.1.26.4, 3.1.3.73]
PX52LOC_04142: ribonuclease H [K22316; EC 3.1.26.4, 3.1.3.73]
PX52LOC_06889: ribonuclease H [K22316; EC 3.1.26.4, 3.1.3.73]
pspB (PX52LOC_07275): Putative phosphoserine phosphatase 2 [K22316; EC 3.1.26.4, 3.1.3.73]
PX52LOC_08239: ribonuclease H [K22316; EC 3.1.26.4, 3.1.3.73]
PX52LOC_07419: DNA polymerase I [K02335; EC 2.7.7.7]
PX52LOC_06856: NAD-dependent DNA ligase LigA [K01972; EC 6.5.1.2]
